Epigenetic regulation of adipogenesis genes by MLL3 and MLL4 complexes

Organism: Sus scrofa
Source: Reactome R-SSC-9851695

Inferred computationally, by protein orthology, from the curated human pathway; names of forms and residue numbers follow that pathway's proteins.

Evidence (PubMed): 30335158, 29263365, 27806304, 28067305, 27157542, 18372346, 32601106, 19047629, 29663555, 24368734

Part of: Epigenetic regulation of gene expression by MLL3 and MLL4 complexes
Contains the pathways:
- MLL4 and MLL3 complexes regulate expression of PPARG target genes in adipogenesis and hepatic steatosis

Genes (sub-pathways included) (56): A0A8W4FCQ5, AJUBA, CCNC, CDK8, CREBBP, EP300, GPS2, H2AB2, H2AC14, H2AC18, H2AC20, H2AC6, H2AC8, H2AJ, H2AX, H2AZ2, H2BC11, H2BC12, H2BC21, H2BC26, H2BC5, H2BC8, H3-3A, H3C14, H3C4, H4C11, HDAC3, LOC100155267, MED1, MED10, MED12, MED13, MED14, MED16, MED17, MED20, MED23, MED24, MED27, MED30, MED31, MED4, MED6, NCOA1, NCOA2, NCOA3, NCOR1, NCOR2, PPARGC1A, PPARGC1B, Q197W4, RB1, RXRA, SIRT1, TBL1X, TBL1XR1